Methylglyoxal degradation in Methyloprofundus sedimenti

Class: Secondary metabolite metabolism. Proteins placed by automatic annotation (unreviewed entries).

Sub-pathway: (R)-lactate from methylglyoxal
Step 2 of 2: hydroxyacylglutathione hydrolase (EC 3.1.2.6). Genes: gloB (AU255_16145, A0A1V8M336)
  an S-(2-hydroxyacyl)glutathione + H2O = a 2-hydroxy carboxylate + glutathione + H(+) [RHEA:21864]
